L-threonine biosynthesis in Candidatus Weimeria bifida

Class: Amino-acid biosynthesis. Proteins placed by automatic annotation (unreviewed entries).

Sub-pathway: L-threonine from L-aspartate
Step 1 of 5: aspartate kinase (EC 2.7.2.4). Genes: FRC54_11115 (A0A6N7J195)
  L-aspartate + ATP = 4-phospho-L-aspartate + ADP [RHEA:23776]
Step 3 of 5: homoserine dehydrogenase (EC 1.1.1.3). Genes: FRC54_11110 (A0A6N7J198)
  L-homoserine + NADP(+) = L-aspartate 4-semialdehyde + NADPH + H(+) [RHEA:15761]
